A KEGG organism pathway
Organism: Rhodophyticola porphyridii (Prokaryotes > Bacteria > Alphaproteobacteria > Rhodophyticola)
Derived from the reference map by orthology, which does not show that the pathway is active here.
Only part of this genome's gene assignments is listed here.

## Reactions
* gamma-L-Glutamyl-L-cysteine => Glutathione. ATP + gamma-L-Glutamyl-L-cysteine + Glycine <=> ADP + Orthophosphate + Glutathione (R00497, EC 6.3.2.3). Catalysed by glutathione synthase: gshB (ABWH90_13630).
* 5-Oxoproline => L-Glutamate. ATP + 5-Oxoproline + 2 H2O <=> ADP + Orthophosphate + L-Glutamate (R00251, EC 3.5.2.9). Catalysed by 5-oxoprolinase (ATP-hydrolysing) subunit B: ABWH90_11825.
* Glutathione => Glutathione disulfide. Hydrogen peroxide + 2 Glutathione <=> Glutathione disulfide + 2 H2O (R00274, EC 1.11.1.9). Catalysed by glutathione peroxidase: ABWH90_11090.
* Cys-Gly => Glycine + L-Cysteine. Cys-Gly + H2O <=> L-Cysteine + Glycine (R00899, EC 3.4.11.2). Catalysed by aminopeptidase N: pepN (ABWH90_04750).
* R-S-Cysteinylglycine => S-Substituted L-cysteine + Glycine. R-S-Cysteinylglycine + H2O <=> S-Substituted L-cysteine + Glycine (R04951, EC 3.4.11.2). Catalysed by aminopeptidase N: pepN.
* NADP+ => NADPH. 6-Phospho-D-gluconate + NADP+ <=> D-Ribulose 5-phosphate + CO2 + NADPH + H+ (R01528, EC 1.1.1.44). Catalysed by 6-phosphogluconate dehydrogenase: gndA (ABWH90_00685).
* NADP+ => NADPH. beta-D-Glucose 6-phosphate + NADP+ <=> D-Glucono-1,5-lactone 6-phosphate + NADPH + H+ (R02736, EC 1.1.1.363, 1.1.1.49). Catalysed by glucose-6-phosphate 1-dehydrogenase: zwf (ABWH90_08590).

The pathway described above: Glutathione metabolism - Rhodophyticola porphyridii
KEGG pathway rpoh00480
Class: Metabolism > Metabolism of other amino acids
